# Bacterial secretion system - Herbiconiux sp. L3-i23
KEGG pathway heh03070
Organism: Herbiconiux sp. L3-i23 (Prokaryotes > Bacteria > Actinomycetota > Herbiconiux)
Projected from a reference pathway through KEGG orthologs, so not all of it need apply to this organism.
Class: Environmental Information Processing > Membrane transport

Gram-negative bacteria secrete a wide range of proteins whose functions include biogenesis of organelles, such as pilli and flagella, nutrient acquisition, virulence, and efflux of drugs and other toxins. Six distinct secretion systems have been shown to mediate protein export through the inner and outer membranes of Gram-negative bacteria. These pathways are highly conserved throughout the Gram-negative bacterial species. In Gram-positive bacteria, secreted proteins are commonly translocated across the single membrane by the Sec pathway or the two-arginine (Tat) pathway.

## Genes
  secD (L3i23_15840): protein translocase subunit SecD [K03072]
  secF (L3i23_15830): protein-export membrane protein SecF [K03074]
  secE (L3i23_01700): protein translocase subunit SecE [K03073]
  L3i23_15050: hypothetical protein [K03075]
  secY (L3i23_26390): protein translocase subunit SecY [K03076]
  L3i23_07370: hypothetical protein [K03217]
  L3i23_29820: membrane protein insertase YidC [K03217]
  secA (L3i23_04710): protein translocase subunit SecA [K03070; EC 7.4.2.8]
  L3i23_06670: hypothetical protein [K03110]
  L3i23_06720: hypothetical protein [K03106; EC 3.6.5.4]
  L3i23_14170: hypothetical protein [K03116]
